One carbon pool by folate - Achromobacter aegrifaciens
KEGG pathway aaeg00670
Organism: Achromobacter aegrifaciens (Prokaryotes > Bacteria > Betaproteobacteria > Achromobacter)
Genes are placed on KEGG's reference pathway by orthology. The organism may not use every step.
Class: Metabolism > Metabolism of cofactors and vitamins

C1-unit interconversion, prokaryotes (module M00140, partly present):
1) Tetrahydrofolate <=> 5,10-Methylenetetrahydrofolate. 5,10-Methylenetetrahydrofolate + Glycine + H2O <=> Tetrahydrofolate + L-Serine (R00945, EC 2.1.2.1). Catalysed by glycine hydroxymethyltransferase: RA224_03830, glyA (RA224_29045).
2) 5,10-Methylenetetrahydrofolate <=> 5,10-Methenyltetrahydrofolate. 5,10-Methylenetetrahydrofolate + NADP+ <=> 5,10-Methenyltetrahydrofolate + NADPH (R01220, EC 1.5.1.5). Catalysed by methylenetetrahydrofolate dehydrogenase (NADP+) / methenyltetrahydrofolate cyclohydrolase: folD (RA224_19275).
3) 5,10-Methenyltetrahydrofolate <=> 10-Formyltetrahydrofolate. 5,10-Methenyltetrahydrofolate + H2O <=> 10-Formyltetrahydrofolate + H+ (R01655, EC 3.5.4.9). Catalysed by methylenetetrahydrofolate dehydrogenase (NADP+) / methenyltetrahydrofolate cyclohydrolase: folD.
4) 10-Formyltetrahydrofolate <=> Tetrahydrofolate. Reaction R00943. No gene is listed for this step.

Methionine degradation (module M00035, partly present):
1) L-Methionine => S-Adenosyl-L-methionine. Orthophosphate + Diphosphate + S-Adenosyl-L-methionine <=> ATP + L-Methionine + H2O (R00177, EC 2.5.1.6). Catalysed by S-adenosylmethionine synthetase: metK (RA224_31040).
2) S-Adenosyl-L-methionine => S-Adenosyl-L-homocysteine. Reaction R04858. No gene is listed for this step.
3) S-Adenosyl-L-homocysteine => L-Homocysteine. S-Adenosyl-L-homocysteine + H2O <=> Adenosine + L-Homocysteine (R00192, EC 3.13.2.1). Catalysed by adenosylhomocysteinase: ahcY (RA224_30985).
4) L-Serine + L-Homocysteine => L-Cystathionine. Reaction R01290. No gene is listed for this step.

Further reactions:
- Betaine aldehyde => Betaine. Betaine aldehyde + NAD+ + H2O <=> Betaine + NADH + 2 H+ (R02565, EC 1.2.1.8). Catalysed by betaine-aldehyde dehydrogenase: RA224_08450, RA224_12360.
- Betaine aldehyde => Betaine. Betaine aldehyde + NADP+ + H2O <=> Betaine + NADPH + 2 H+ (R02566, EC 1.2.1.8). Catalysed by betaine-aldehyde dehydrogenase: RA224_08450, RA224_12360.
- 5-Methyltetrahydrofolate <=> Tetrahydrofolate. 5-Methyltetrahydrofolate + L-Homocysteine <=> Tetrahydrofolate + L-Methionine (R00946, EC 2.1.1.13). Catalysed by 5-methyltetrahydrofolate--homocysteine methyltransferase: metH (RA224_02485).
- Tetrahydrofolate <=> 5,10-Methylenetetrahydrofolate. [Protein]-S8-aminomethyldihydrolipoyllysine + Tetrahydrofolate <=> Dihydrolipoylprotein + 5,10-Methylenetetrahydrofolate + Ammonia (R04125, EC 2.1.2.10). Catalysed by glycine cleavage system T protein (aminomethyltransferase): gcvT (RA224_04540).
- 5,10-Methylenetetrahydrofolate <=> Dihydrofolate. dUMP + 5,10-Methylenetetrahydrofolate <=> Dihydrofolate + dTMP (R02101, EC 2.1.1.45). Catalysed by thymidylate synthase: RA224_04620.
- Dihydrofolate <=> Tetrahydrofolate. Tetrahydrofolate + NAD+ <=> Dihydrofolate + NADH + H+ (R00936, EC 1.5.1.3). Catalysed by dihydrofolate reductase: RA224_04610.
- Dihydrofolate <=> Tetrahydrofolate. Tetrahydrofolate + NADP+ <=> Dihydrofolate + NADPH + H+ (R00939, EC 1.5.1.3). Catalysed by dihydrofolate reductase: RA224_04610.
- 5,10-Methylenetetrahydrofolate => 5-Methyltetrahydrofolate. 5-Methyltetrahydrofolate + NAD+ <=> 5,10-Methylenetetrahydrofolate + NADH + H+ (R07168, EC 1.5.1.54). Catalysed by methylenetetrahydrofolate reductase (NADH): metF (RA224_30975).
- 5,10-Methenyltetrahydrofolate => Folinic acid. Folinic acid <=> 5,10-Methenyltetrahydrofolate + H2O (R02300, EC 2.1.2.10). Catalysed by glycine cleavage system T protein (aminomethyltransferase): gcvT.
- Folinic acid => 5,10-Methenyltetrahydrofolate. ATP + Folinic acid + H+ <=> ADP + Orthophosphate + 5,10-Methenyltetrahydrofolate (R02301, EC 6.3.3.2). Catalysed by 5-formyltetrahydrofolate cyclo-ligase: RA224_30940.
- 5,10-Methenyltetrahydrofolate => Tetrahydrofolate. 5'-Phosphoribosylglycinamide + 5,10-Methenyltetrahydrofolate + H2O <=> 5'-Phosphoribosyl-N-formylglycinamide + Tetrahydrofolate (R04326, EC 2.1.2.2). Catalysed by phosphoribosylglycinamide formyltransferase 1: purN (RA224_12715).
- 10-Formyltetrahydrofolate => Tetrahydrofolate. 10-Formyltetrahydrofolate + H2O <=> Formate + Tetrahydrofolate (R00944, EC 3.5.1.10). Catalysed by formyltetrahydrofolate deformylase: purU (RA224_27725).
- 10-Formyltetrahydrofolate <=> Tetrahydrofolate. 10-Formyltetrahydrofolate + 5'-Phosphoribosylglycinamide <=> Tetrahydrofolate + 5'-Phosphoribosyl-N-formylglycinamide (R04325, EC 2.1.2.2). Catalysed by phosphoribosylglycinamide formyltransferase 1: purN.
- 10-Formyltetrahydrofolate <=> Tetrahydrofolate. 10-Formyltetrahydrofolate + 1-(5'-Phosphoribosyl)-5-amino-4-imidazolecarboxamide <=> Tetrahydrofolate + 1-(5'-Phosphoribosyl)-5-formamido-4-imidazolecarboxamide (R04560, EC 2.1.2.3). Catalysed by phosphoribosylaminoimidazolecarboxamide formyltransferase / IMP cyclohydrolase: purH (RA224_27405).
- Folate => Tetrahydrofolate. Tetrahydrofolate + 2 NAD+ <=> Folate + 2 NADH + 2 H+ (R00937, EC 1.5.1.3). Catalysed by dihydrofolate reductase: RA224_04610.
- Folate => Tetrahydrofolate. Tetrahydrofolate + 2 NADP+ <=> Folate + 2 NADPH + 2 H+ (R00940, EC 1.5.1.3). Catalysed by dihydrofolate reductase: RA224_04610.
- Folate <=> Dihydrofolate. Dihydrofolate + NAD+ <=> Folate + NADH + H+ (R02235, EC 1.5.1.3). Catalysed by dihydrofolate reductase: RA224_04610.
- Folate <=> Dihydrofolate. Dihydrofolate + NADP+ <=> Folate + NADPH + H+ (R02236, EC 1.5.1.3). Catalysed by dihydrofolate reductase: RA224_04610.

Other genes on the map:
- gcvP (RA224_04550): aminomethyl-transferring glycine dehydrogenase [K00281; EC 1.4.4.2]
- RA224_16110: dihydrolipoyl dehydrogenase [K00382; EC 1.8.1.4]
- lpdA (RA224_19735): dihydrolipoyl dehydrogenase [K00382; EC 1.8.1.4]
- lpdA (RA224_24600): dihydrolipoyl dehydrogenase [K00382; EC 1.8.1.4]
- lpdA (RA224_29500): dihydrolipoyl dehydrogenase [K00382; EC 1.8.1.4]
- gcvH (RA224_04545): glycine cleavage system protein GcvH [K02437]

Modules complete in this genome:
- Glycine cleavage system (M00621)
